Ubiquinone and other terpenoid-quinone biosynthesis in Peptoniphilus raoultii
Subsystem of 1776387.3 (emmamglass/ProbioticsAndWomensHealth), a genome-scale metabolic model of Peptoniphilus raoultii. It holds 11 reactions and 10 genes.
The model file names no subsystems; reactions are grouped by the subsystem or pathway that their identifiers have in BiGG, VMH, KEGG or MetaCyc, so a group may be only a fragment of its pathway.
The model names genes by KEGG entries, such as hall:LC1Hm_0488. These are probably homologs, not this organism's own genes.

1. R08774 (rxn15783_c), EC 2.1.1.201
   2-Polyprenyl-6-methoxy-1,4-benzoquinone + S-Adenosyl-L-methionine <=> 2-Polyprenyl-3-methyl-6-methoxy-1,4-benzoquinone + S-Adenosyl-homocysteine + H+  (cytosol)
   Genes: hall:LC1Hm_0488 or smup:SMPSPU_235 or chd:Calhy_2327

2. S-Adenosyl-L-Methione:Demethylmenaquinone Methyltransferase (rxn06831_c), EC 2.1.1.163
   2dmmq7 + S-Adenosyl-L-methionine <=> mql7 + S-Adenosyl-homocysteine + H+  (cytosol)
   Genes: hall:LC1Hm_0488 or smup:SMPSPU_235 or chd:Calhy_2327

3. S-adenosyl-L-methione:demethylmenaquinol methyltransferase (rxn16584_c), EC 2.1.1.163
   Demethylmenaquinol + S-Adenosyl-L-methionine <=> Menaquinol + S-Adenosyl-homocysteine + H+  (cytosol)
   Genes: hall:LC1Hm_0488 or smup:SMPSPU_235 or chd:Calhy_2327

4. R05614 (rxn32357_c), EC 2.1.1.64
   2-Octaprenyl-3-methyl-5-hydroxy-6-methoxy-1,4-benzoquinone + S-Adenosyl-L-methionine <=> Ubiquinone-8 + S-Adenosyl-homocysteine + 3 H+  (cytosol)
   Genes: muh:HYN43_018965

5. S-Adenosyl-L-Methionine:3-(All-Trans-Octaprenyl)Benzene-1,2-Diol 2-O-Methyltransferase (rxn03395_c), EC 2.1.1.222
   2-Octaprenyl-6-hydroxyphenol + S-Adenosyl-L-methionine <=> 2-Octaprenyl-6-methoxyphenol + S-Adenosyl-homocysteine + H+  (cytosol)
   Genes: muh:HYN43_018965

6. S-Adenosyl-L-Methionine:3-Polyprenylcatechol 1-O-Methyltransferase; (rxn33220_c), EC 2.1.1.-, 2.1.1.222
   3-Polyprenylcatechol + S-Adenosyl-L-methionine <=> 2-Polyprenyl-6-methoxyphenol + S-Adenosyl-homocysteine + H+  (cytosol)
   Genes: muh:HYN43_018965

7. R08781 (rxn15785_c), EC 2.1.1.114, 2.1.1.64
   2-Polyprenyl-3-methyl-5-hydroxy-6-methoxy-1,4-benzoquinone + S-Adenosyl-L-methionine <=> Q + S-Adenosyl-homocysteine  (cytosol)
   Genes: muh:HYN43_018965

8. Nadh:Menaquinone Oxidoreductase (rxn11156_c), EC 1.6.5.2
   NADH + H+ + mql7 <=> NAD + Menaquinol  (cytosol)
   Genes: mtp:Mthe_1261 or sul:SYO3AOP1_0608

9. rxn03397_c, EC 2.1.1.201
   2-Octaprenyl-6-methoxy-1,4-benzoquinone + S-Adenosyl-L-methionine => 2-Octaprenyl-3-methyl-6-methoxy-1,4-benzoquinone + S-Adenosyl-homocysteine + H+  (cytosol)
   Genes: hall:LC1Hm_0488 or smup:SMPSPU_235 or chd:Calhy_2327

10. rxn04674 (rxn04674_c), EC 2.1.1.163
   Demethylphylloquinone + S-Adenosyl-L-methionine => Vitamin K1 + S-Adenosyl-homocysteine + H+  (cytosol)
   Genes: hall:LC1Hm_0488 or smup:SMPSPU_235 or chd:Calhy_2327

11. Tyrosine Transaminase (rxn37937_c), EC 2.6.1.1, 2.6.1.5, 2.6.1.57
   2-Oxoglutarate + L-Tyrosine <=> p-hydroxyphenylpyruvate + L-Glutamate  (cytosol)
   Genes: mdv:C5Q96_00430 or phar:NCTC13077_01602 or pho:PH0771 or faa:HMPREF0389_00952

Genes: hall:LC1Hm_0488, smup:SMPSPU_235, chd:Calhy_2327, muh:HYN43_018965, mdv:C5Q96_00430, phar:NCTC13077_01602, pho:PH0771, faa:HMPREF0389_00952, mtp:Mthe_1261, sul:SYO3AOP1_0608